Pathway: Arginine and proline metabolism - Celeribacter ethanolicus
KEGG pathway ceh00330
Organism: Celeribacter ethanolicus (Prokaryotes > Bacteria > Alphaproteobacteria > Celeribacter)
Genes are placed on KEGG's reference pathway by orthology. The organism may not use every step.
Class: Metabolism > Amino acid metabolism

[Proline biosynthesis, glutamate => proline (module M00015, complete in this genome)]
1. L-Glutamate => L-Glutamyl 5-phosphate. ATP + L-Glutamate <=> ADP + L-Glutamyl 5-phosphate (R00239, EC 2.7.2.11). Catalysed by glutamate 5-kinase: CEW89_01675.
2. L-Glutamyl 5-phosphate => L-Glutamate 5-semialdehyde. L-Glutamate 5-semialdehyde + Orthophosphate + NADP+ <=> L-Glutamyl 5-phosphate + NADPH + H+ (R03313, EC 1.2.1.41). Catalysed by glutamate-5-semialdehyde dehydrogenase: CEW89_01680.
3. L-Glutamate 5-semialdehyde <=> (S)-1-Pyrroline-5-carboxylate. L-Glutamate 5-semialdehyde <=> (S)-1-Pyrroline-5-carboxylate + H2O (R03314). Non-enzymatic.
4. (S)-1-Pyrroline-5-carboxylate <=> L-Proline. L-Proline + NADP+ <=> (S)-1-Pyrroline-5-carboxylate + NADPH + H+ (R01251, EC 1.5.1.2). Catalysed by pyrroline-5-carboxylate reductase: CEW89_18120.

[Polyamine biosynthesis, arginine => ornithine => putrescine (module M00134, complete in this genome)]
1. L-Arginine => L-Ornithine. L-Arginine + H2O <=> L-Ornithine + Urea (R00551, EC 3.5.3.1). Catalysed by arginase: rocF (CEW89_03535).
2. L-Ornithine => Putrescine. L-Ornithine <=> Putrescine + CO2 (R00670, EC 4.1.1.17). Catalysed by ornithine decarboxylase: CEW89_08245.

[Proline degradation, proline => glutamate (module M00970, complete in this genome)]
1. L-Proline => (S)-1-Pyrroline-5-carboxylate. L-Proline + Quinone <=> (S)-1-Pyrroline-5-carboxylate + Hydroquinone (R01253, EC 1.5.5.2). Catalysed by RHH-type transcriptional regulator, proline utilization regulon repressor / proline dehydrogenase / delta 1-pyrroline-5-carboxylate dehydrogenase: CEW89_05450.
2. (S)-1-Pyrroline-5-carboxylate <=> L-Glutamate 5-semialdehyde. L-Glutamate 5-semialdehyde <=> (S)-1-Pyrroline-5-carboxylate + H2O (R03314). Non-enzymatic.
3. L-Glutamate 5-semialdehyde => L-Glutamate. L-Glutamate 5-semialdehyde + NADP+ + H2O <=> L-Glutamate + NADPH + H+ (R13148, EC 1.2.1.88). Catalysed by RHH-type transcriptional regulator, proline utilization regulon repressor / proline dehydrogenase / delta 1-pyrroline-5-carboxylate dehydrogenase: CEW89_05450.

[Further reactions]
  Agmatine => Putrescine. Agmatine + H2O <=> Putrescine + Urea (R01157, EC 3.5.3.11). Catalysed by agmatinase: speB (CEW89_02755), CEW89_04305.
  N4-Acetylaminobutanal => 4-Acetamidobutanoate. N4-Acetylaminobutanal + NAD+ + H2O <=> 4-Acetamidobutanoate + NADH + H+ (R05050, EC 1.2.1.3). Catalysed by aldehyde dehydrogenase (NAD+): CEW89_03575, CEW89_16305.
  gamma-L-Glutamylputrescine => gamma-Glutamyl-gamma-aminobutyraldehyde. gamma-L-Glutamylputrescine + H2O + Oxygen <=> gamma-Glutamyl-gamma-aminobutyraldehyde + Ammonia + Hydrogen peroxide (R07415, EC 1.4.3.-). Catalysed by gamma-glutamylputrescine oxidase: CEW89_03570.
  (S)-1-Pyrroline-5-carboxylate <=> L-Proline. L-Proline + NAD+ <=> (S)-1-Pyrroline-5-carboxylate + NADH + H+ (R01248, EC 1.5.1.2). Catalysed by pyrroline-5-carboxylate reductase: CEW89_18120.
  4-Guanidinobutanamide => 4-Guanidinobutanoate. 4-Guanidinobutanamide + H2O <=> 4-Guanidinobutanoate + Ammonia (R03180, EC 3.5.1.4). Catalysed by amidase: CEW89_04605, CEW89_08840.
  4-Aminobutyraldehyde => 4-Aminobutanoate. 4-Aminobutyraldehyde + NADP+ + H2O <=> 4-Aminobutanoate + NADPH + H+ (R01986, EC 1.2.1.3). Catalysed by aldehyde dehydrogenase (NAD+): CEW89_03575, CEW89_16305.
  4-Aminobutyraldehyde => 4-Aminobutanoate. 4-Aminobutyraldehyde + NAD+ + H2O <=> 4-Aminobutanoate + NADH + H+ (R02549, EC 1.2.1.19, 1.2.1.3). Catalysed by aldehyde dehydrogenase (NAD+): CEW89_03575, CEW89_16305; aminobutyraldehyde dehydrogenase: CEW89_14140.
  Putrescine => 4-Aminobutyraldehyde. Putrescine + Pyruvate <=> 4-Aminobutyraldehyde + L-Alanine (R08714, EC 2.6.1.113). Catalysed by putrescine---pyruvate transaminase: CEW89_03565.
  Carboxyspermidine => Spermidine. Carboxyspermidine <=> Spermidine + CO2 (R09081, EC 4.1.1.96). Catalysed by carboxynorspermidine decarboxylase: nspC (CEW89_16970).
  Creatinine <=> Creatine. Creatinine + H2O <=> Creatine (R01884, EC 3.5.2.10). Catalysed by creatinine amidohydrolase: CEW89_00715.
  Creatinine => N-Methylhydantoin. Creatinine + H2O <=> N-Methylhydantoin + Ammonia (R02922, EC 3.5.4.21). Catalysed by cytosine/creatinine deaminase: CEW89_00740, CEW89_02975.
  N-Methylhydantoin <=> N-Carbamoylsarcosine. ATP + N-Methylhydantoin + 2 H2O <=> ADP + Orthophosphate + N-Carbamoylsarcosine (R03187, EC 3.5.2.14). Catalysed by N-methylhydantoinase A: CEW89_06015.
  L-Glutamate 5-semialdehyde => L-Glutamate. L-Glutamate 5-semialdehyde + NAD+ + H2O <=> L-Glutamate + NADH + H+ (R00245, EC 1.2.1.88). Catalysed by RHH-type transcriptional regulator, proline utilization regulon repressor / proline dehydrogenase / delta 1-pyrroline-5-carboxylate dehydrogenase: CEW89_05450.
  (S)-1-Pyrroline-5-carboxylate => L-Glutamate. (S)-1-Pyrroline-5-carboxylate + NAD+ + 2 H2O <=> L-Glutamate + NADH + H+ (R00707, EC 1.2.1.88). Catalysed by RHH-type transcriptional regulator, proline utilization regulon repressor / proline dehydrogenase / delta 1-pyrroline-5-carboxylate dehydrogenase: CEW89_05450.
  L-1-Pyrroline-3-hydroxy-5-carboxylate => Hydroxyproline. Hydroxyproline + NAD+ <=> L-1-Pyrroline-3-hydroxy-5-carboxylate + NADH + H+ (R03291, EC 1.5.1.2). Catalysed by pyrroline-5-carboxylate reductase: CEW89_18120.
  L-1-Pyrroline-3-hydroxy-5-carboxylate => Hydroxyproline. Hydroxyproline + NADP+ <=> L-1-Pyrroline-3-hydroxy-5-carboxylate + NADPH + H+ (R03293, EC 1.5.1.2). Catalysed by pyrroline-5-carboxylate reductase: CEW89_18120.
  L-4-Hydroxyglutamate semialdehyde => L-erythro-4-Hydroxyglutamate. L-erythro-4-Hydroxyglutamate + NADH + H+ <=> L-4-Hydroxyglutamate semialdehyde + NAD+ + H2O (R05051, EC 1.2.1.88). Catalysed by RHH-type transcriptional regulator, proline utilization regulon repressor / proline dehydrogenase / delta 1-pyrroline-5-carboxylate dehydrogenase: CEW89_05450.
  L-erythro-4-Hydroxyglutamate => (4R)-4-Hydroxy-2-oxoglutarate. L-erythro-4-Hydroxyglutamate + 2-Oxoglutarate <=> (4R)-4-Hydroxy-2-oxoglutarate + L-Glutamate (R05052, EC 2.6.1.1). Catalysed by aspartate aminotransferase: CEW89_08155; aspartate aminotransferase: CEW89_14540.
  L-erythro-4-Hydroxyglutamate => (4R)-4-Hydroxy-2-oxoglutarate. D-Aspartate + (4R)-4-Hydroxy-2-oxoglutarate <=> Oxaloacetate + L-erythro-4-Hydroxyglutamate (R05053, EC 2.6.1.21). Catalysed by D-alanine transaminase: CEW89_10905.
  L-1-Pyrroline-3-hydroxy-5-carboxylate => L-erythro-4-Hydroxyglutamate. L-1-Pyrroline-3-hydroxy-5-carboxylate + NAD+ + 2 H2O <=> L-erythro-4-Hydroxyglutamate + NADH + H+ (R04444, EC 1.2.1.88). Catalysed by RHH-type transcriptional regulator, proline utilization regulon repressor / proline dehydrogenase / delta 1-pyrroline-5-carboxylate dehydrogenase: CEW89_05450.
  L-1-Pyrroline-3-hydroxy-5-carboxylate => L-erythro-4-Hydroxyglutamate. L-1-Pyrroline-3-hydroxy-5-carboxylate + NADP+ + 2 H2O <=> L-erythro-4-Hydroxyglutamate + NADPH + H+ (R04445, EC 1.2.1.88). Catalysed by RHH-type transcriptional regulator, proline utilization regulon repressor / proline dehydrogenase / delta 1-pyrroline-5-carboxylate dehydrogenase: CEW89_05450.
  D-Proline => 5-Aminopentanoate. 5-Aminopentanoate <=> D-Proline (R02825, EC 1.4.1.12). Catalysed by 2,4-diaminopentanoate dehydrogenase: CEW89_15600.
  L-Ornithine <=> L-Proline. L-Ornithine <=> L-Proline + Ammonia (R00671, EC 4.3.1.12). Catalysed by ornithine cyclodeaminase: CEW89_03540.
  Peptide => L-Proline. Peptide + H2O <=> L-Proline + Peptide (R00135, EC 3.4.11.5). Catalysed by proline iminopeptidase: pip (CEW89_12730).
  Carboxynorspermidine => Norspermidine. Carboxynorspermidine <=> Norspermidine + CO2 (R09082, EC 4.1.1.96). Catalysed by carboxynorspermidine decarboxylase: nspC.

[Compounds on the reference map, across all species]
Peptide; S-Adenosyl-L-methionine; Pyruvate; L-Glutamate; Glyoxylate; L-Arginine; L-Ornithine; Urea; Putrescine; L-Proline; Agmatine; Sarcosine; p-Coumaroyl-CoA; Creatine; Spermidine; 4-Aminobutanoate; Feruloyl-CoA; 5-Aminopentanoate; N-Carbamoylputrescine; L-Aspartate 4-semialdehyde; Nitric oxide; 4-Aminobutyraldehyde; Guanidinoacetate; Spermine; D-Proline; Creatinine; Homocarnosine; 1,3-Diaminopropane; 4-Guanidinobutanoate; N-Carbamoylsarcosine; 5-Amino-2-oxopentanoic acid; S-Adenosylmethioninamine; Hydroxyproline; L-Glutamate 5-semialdehyde; N-Acetyl-L-glutamate 5-semialdehyde; Nopaline; Phosphocreatine; N-Methylhydantoin; 4-Guanidinobutanal; N-Acetylputrescine; 4-Acetamidobutanoate; 4-Guanidinobutanamide; Phosphoguanidinoacetate; L-Glutamyl 5-phosphate; N2-Succinyl-L-arginine; Norspermidine; N2-Succinyl-L-ornithine; 1-Pyrroline-2-carboxylate; 5-Guanidino-2-oxopentanoate; (S)-1-Pyrroline-5-carboxylate; Octopine; L-1-Pyrroline-3-hydroxy-5-carboxylate; trans-3-Hydroxy-L-proline; N-Succinyl-L-glutamate; N-Succinyl-L-glutamate 5-semialdehyde; N(omega)-Hydroxyarginine; N4-Acetylaminobutanal; L-4-Hydroxyglutamate semialdehyde; L-Arginine phosphate; (4R)-4-Hydroxy-2-oxoglutarate; L-erythro-4-Hydroxyglutamate; Feruloylputrescine; gamma-L-Glutamylputrescine; gamma-Glutamyl-gamma-aminobutyraldehyde; 4-(L-gamma-Glutamylamino)butanoate; Carboxyspermidine; Carboxynorspermidine; p-Coumaroylputrescine; cis-3-Hydroxy-L-proline; N1-(3-Aminopropyl)agmatine; N1-[(S)-3-amino-3-carboxypropyl]agmatine

[Modules complete in this genome]
  Polyamine biosynthesis, arginine => ornithine => putrescine (M00134)
  Proline biosynthesis, glutamate => proline (M00015)
  Proline degradation, proline => glutamate (M00970)

[Related pathways]
  Citrate cycle (TCA cycle); Arginine biosynthesis; Alanine, aspartate and glutamate metabolism; Glycine, serine and threonine metabolism; Cysteine and methionine metabolism; Lysine degradation; beta-Alanine metabolism; D-Amino acid metabolism; Glutathione metabolism; Glyoxylate and dicarboxylate metabolism; Butanoate metabolism; Pantothenate and CoA biosynthesis
